Pathway: Butanoate metabolism - Tardiphaga sp. 709
KEGG pathway tard00650
Organism: Tardiphaga sp. 709 (Prokaryotes > Bacteria > Alphaproteobacteria > Tardiphaga)
The steps and any description are KEGG's general ones. This genome's genes are matched to them by orthology.
Only part of this genome's gene assignments is listed here.
Class: Metabolism > Carbohydrate metabolism

Reactions
* Acetyl-CoA <=> Acetoacetyl-CoA. 2 Acetyl-CoA <=> CoA + Acetoacetyl-CoA (R00238, EC 2.3.1.9). Catalysed by acetyl-CoA C-acetyltransferase: RSO67_20560, RSO67_29530.
* Acetoacetate => Acetone. Acetoacetate <=> Acetone + CO2 (R01366, EC 4.1.1.4). Catalysed by acetoacetate decarboxylase: RSO67_14000.
* 4-Aminobutanoate <=> Succinate semialdehyde. 4-Aminobutanoate + 2-Oxoglutarate <=> Succinate semialdehyde + L-Glutamate (R01648, EC 2.6.1.19). Catalysed by 4-aminobutyrate aminotransferase / (S)-3-amino-2-methylpropionate transaminase / 5-aminovalerate transaminase: gabT (RSO67_22650).
* Methyl acetate => Methanol. Methyl acetate + H2O <=> Acetate + Methanol (R10705, EC 3.1.1.114). Catalysed by methyl acetate hydrolase: RSO67_16990.
* Succinate <=> Fumarate. Quinone + Succinate <=> Hydroquinone + Fumarate (R02164, EC 1.3.5.1). Catalysed by succinate dehydrogenase flavoprotein subunit: RSO67_15610, sdhA (RSO67_18690); succinate dehydrogenase cytochrome b subunit: sdhC (RSO67_18680); succinate dehydrogenase membrane anchor subunit: sdhD (RSO67_18685).
* Pyruvate => Acetyl-CoA. Acetyl-CoA + Formate <=> CoA + Pyruvate (R00212, EC 2.3.1.54). Catalysed by formate C-acetyltransferase: pflB (RSO67_20070).
* Pyruvate => (S)-2-Acetolactate. (S)-2-Acetolactate + CO2 <=> 2 Pyruvate (R00226, EC 2.2.1.6). Catalysed by acetolactate synthase I/II/III large subunit: RSO67_16415; acetolactate synthase I/III small subunit: ilvN (RSO67_27150).
* Crotonoyl-CoA <=> (S)-3-Hydroxybutanoyl-CoA. (S)-3-Hydroxybutanoyl-CoA <=> Crotonoyl-CoA + H2O (R03026, EC 4.2.1.17). Catalysed by enoyl-CoA hydratase: RSO67_28065.
* (S)-3-Hydroxybutanoyl-CoA <=> Acetoacetyl-CoA. (S)-3-Hydroxybutanoyl-CoA + NAD+ <=> Acetoacetyl-CoA + NADH + H+ (R01975, EC 1.1.1.35). Catalysed by 3-hydroxyacyl-CoA dehydrogenase: RSO67_24485.
* Poly-beta-hydroxybutyrate <=> (R)-3-((R)-3-Hydroxybutanoyloxy)butanoate. Poly-beta-hydroxybutyrate + H2O <=> Poly[(R)-3-hydroxybutanoate]x + (R)-3-((R)-3-Hydroxybutanoyloxy)butanoate (R05118, EC 3.1.1.75). Catalysed by poly(3-hydroxybutyrate) depolymerase: phaZ (RSO67_21355), phaZ (RSO67_26450).
